1,6-anhydro-N-acetylmuramate degradation in Teichococcus aestuarii

Class: Amino-sugar metabolism. Proteins placed by automatic annotation (unreviewed entries).

Member: anhydro-N-acetylmuramic acid kinase (EC 2.7.1.170). Genes: anmK (CR165_02715, A0A2U1VAL1)
  1,6-anhydro-N-acetyl-beta-muramate + ATP + H2O = N-acetyl-D-muramate 6-phosphate + ADP + H(+) [RHEA:24952]
